Organism: Ceratophyllum demersum
Source: MapMan bin assignment (PLAZA 5.0)

Genes assigned to this bin (11):
CDE03G0352, CDE04G0914, CDE04G2945, CDE10G1294, CDE04G0423, CDE06G0024, CDE08G0474, CDE12G0019, CDE08G0038, CDE02G0398, CDE11G1217

MapMan bin: RNA biosynthesis > transcriptional regulation > B3  transcription factor superfamily > transcription factor (RAV/NGATHA)
Identifier: 15.5.5.3
Parent bin: RNA biosynthesis > transcriptional regulation > B3  transcription factor superfamily
